L-methionine biosynthesis via de novo pathway in Chromohalobacter marismortui

Class: Amino-acid biosynthesis. Proteins placed by automatic annotation (unreviewed entries).

Sub-pathway: L-homoserine from L-aspartate
Step 1 of 3: aspartate kinase (EC 2.7.2.4). Genes: C8E00_102492 (A0A4R7NTH0)
  L-aspartate + ATP = 4-phospho-L-aspartate + ADP [RHEA:23776]
Step 2 of 3: aspartate-semialdehyde dehydrogenase (EC 1.2.1.11). Genes: asd (C8E00_10621, A0A4R7NJA3)
  L-aspartate 4-semialdehyde + phosphate + NADP(+) = 4-phospho-L-aspartate + NADPH + H(+) [RHEA:24284]
Step 3 of 3: homoserine dehydrogenase (EC 1.1.1.3). Genes: C8E00_107115 (A0A4V3F374)
  L-homoserine + NAD(+) = L-aspartate 4-semialdehyde + NADH + H(+) [RHEA:15757]

Sub-pathway: O-succinyl-L-homoserine from L-homoserine
Step 1 of 1: homoserine O-succinyltransferase (EC 2.3.1.46). Genes: metXS (C8E00_1108, A0A4R7NF54)
  L-homoserine + succinyl-CoA = O-succinyl-L-homoserine + CoA [RHEA:22008]

Sub-pathway: L-homocysteine from O-succinyl-L-homoserine
Step 1 of 1. Genes: metZ (C8E00_101159, A0A4R7NVL2)
  O-succinyl-L-homoserine + hydrogen sulfide = L-homocysteine + succinate [RHEA:27826]

Sub-pathway: L-methionine from L-homocysteine (MetE route)
Step 1 of 1: 5-methyltetrahydropteroyltriglutamate--homocysteine S-methyltransferase (EC 2.1.1.14). Genes: metE (C8E00_102445, A0A4R7NSD4)
  5-methyltetrahydropteroyltri-L-glutamate + L-homocysteine = tetrahydropteroyltri-L-glutamate + L-methionine [RHEA:21196]

Sub-pathway: L-methionine from L-homocysteine (MetH route)
Step 1 of 1: methionine synthase (EC 2.1.1.13). Genes: C8E00_10359 (A0A4R7NQ53)
  (6S)-5-methyl-5,6,7,8-tetrahydrofolate + L-homocysteine = (6S)-5,6,7,8-tetrahydrofolate + L-methionine [RHEA:11172]
